L-phenylalanine biosynthesis in Colletotrichum graminicola M1.001

Class: Amino-acid biosynthesis. Proteins placed by automatic annotation (unreviewed entries).

Sub-pathway: phenylpyruvate from prephenate
Step 1 of 1: prephenate dehydratase (EC 4.2.1.51). Genes: GLRG_00149 (E3Q326)
  prephenate + H(+) = 3-phenylpyruvate + CO2 + H2O [RHEA:21648]
